# Mismatch repair - Paracoccus saliphilus
KEGG pathway psap03430
Organism: Paracoccus saliphilus (Prokaryotes > Bacteria > Alphaproteobacteria > Paracoccus)
Genes are placed on KEGG's reference pathway by orthology. The organism may not use every step.
Class: Genetic Information Processing > Replication and repair

DNA mismatch repair (MMR) is a highly conserved biological pathway that plays a key role in maintaining genomic stability. MMR corrects DNA mismatches generated during DNA replication, thereby preventing mutations from becoming permanent in dividing cells. MMR also suppresses homologous recombination and was recently shown to play a role in DNA damage signaling. Defects in MMR are associated with genome-wide instability, predisposition to certain types of cancer including HNPCC, resistance to certain chemotherapeutic agents, and abnormalities in meiosis and sterility in mammalian systems. The Escherichia coli MMR pathway has been extensively studied and is well characterized. In E. coli, the mismatch-activated MutS-MutL-ATP complex licenses MutH to incise the nearest unmethylated GATC sequence. UvrD and an exonuclease generate a gap. This gap is filled by pol III and DNA ligase. The GATC sites are then methylated by Dam. Several human MMR proteins have been identified based on their homology to E. coli MMR proteins. These include human homologs of MutS and MutL. Although E. coli MutS and MutL proteins are homodimers, human MutS and MutL homologs are heterodimers. The role of hemimethylated dGATC sites as a signal for strand discrimination is not conserved from E. coli to human. Human MMR is presumed to be nick-directed in vivo, and is thought to discriminate daughter and template strands using a strand-specific nick.

## Genes
mutS (JHX88_00800): DNA mismatch repair protein MutS [K03555]
mutL (JHX88_09755): DNA mismatch repair endonuclease MutL [K03572]
JHX88_06610: ATP-dependent helicase [K03657; EC 5.6.2.4]
JHX88_13260: UvrD-helicase domain-containing protein [K03657; EC 5.6.2.4]
JHX88_08655: exodeoxyribonuclease VII large subunit [K03601; EC 3.1.11.6]
JHX88_06645: exodeoxyribonuclease VII small subunit [K03602; EC 3.1.11.6]
recJ (JHX88_12625): single-stranded-DNA-specific exonuclease RecJ [K07462; EC 3.1.-.-]
ssb (JHX88_13355): single-stranded DNA-binding protein [K03111]
JHX88_22005: single-stranded DNA-binding protein [K03111]
dnaE (JHX88_06785): DNA polymerase III subunit alpha [K02337; EC 2.7.7.7]
JHX88_00010: DNA polymerase III subunit beta [K02338; EC 2.7.7.7]
JHX88_04840: DNA polymerase III subunit gamma/tau [K02343; EC 2.7.7.7]
JHX88_00075: DNA polymerase III subunit delta [K02340; EC 2.7.7.7]
JHX88_07855: DNA polymerase III subunit delta' [K02341; EC 2.7.7.7]
JHX88_13225: 3'-5' exonuclease [K02342; EC 2.7.7.7]
dnaQ (JHX88_20795): DNA polymerase III subunit epsilon [K02342; EC 2.7.7.7]
JHX88_07135: DNA polymerase III subunit chi [K02339; EC 2.7.7.7]
ligA (JHX88_06060): NAD-dependent DNA ligase LigA [K01972; EC 6.5.1.2]
